Organism: Maribacter spongiicola. Proteins placed by automatic annotation (unreviewed entries).

Member: mannonate dehydratase (EC 4.2.1.8). Genes: uxuA (CLV90_1340, A0A4R7K7I0), uxuA (CLV90_1432, A0A4R7K7S5)
  D-mannonate = 2-dehydro-3-deoxy-D-gluconate + H2O [RHEA:20097]
Member: glucuronate isomerase (EC 5.3.1.12). Genes: uxaC (CLV90_1327, A0A4R7K957)
  aldehydo-D-galacturonate = keto-D-tagaturonate [RHEA:27702]
  D-glucuronate = D-fructuronate [RHEA:13049]

Pathway: pentose and glucuronate interconversion (carbohydrate metabolism) in Maribacter spongiicola.
